Pyridoxal 5'-phosphate biosynthesis in Candidatus Nitrosotenuis cloacae

Class: Cofactor biosynthesis. Proteins placed by automatic annotation (unreviewed entries).

Member: pyridoxal 5'-phosphate synthase (glutamine hydrolyzing) (EC 4.3.3.6). Genes: pdxS (SU86_008450, A0A3G1B8A8)
  aldehydo-D-ribose 5-phosphate + D-glyceraldehyde 3-phosphate + L-glutamine = pyridoxal 5'-phosphate + L-glutamate + phosphate + 3 H2O + H(+) [RHEA:31507]
Member: pyridoxal 5'-phosphate synthase (glutamine hydrolyzing) (EC 4.3.3.6); glutaminase (EC 3.5.1.2). Genes: pdxT (SU86_008455, A0A3G1B2K5)
  aldehydo-D-ribose 5-phosphate + D-glyceraldehyde 3-phosphate + L-glutamine = pyridoxal 5'-phosphate + L-glutamate + phosphate + 3 H2O + H(+) [RHEA:31507]
  L-glutamine + H2O = L-glutamate + NH4(+) [RHEA:15889]
